EMBL GEMs Bermanella marisrubri RED65: Folate Metabolism
Organism: Bermanella marisrubri RED65
12 reactions and 14 genes.
The model file names no subsystems; reactions are grouped by the subsystem or pathway that their identifiers have in BiGG, VMH, KEGG or MetaCyc, so a group may be only a fragment of its pathway.

- 2-Amino-4-hydroxy-6-(erythro-1,2,3-trihydroxypropyl)dihydropteridine triphosphate + 3 H2O → Dihydroneopterin + 2 H+ + 3 Phosphate in the cytosol. Alkaline phosphatase  Dihydroneopterin (EC 3.1.3.1), encoded by WP_007016733.1.
- 7,8-Dihydrofolate + NADP+ ⇌ NADPH + Folate in the cytosol. Dihydrofolate reductase, encoded by WP_007017957.1.
- Glycolaldehyde + H2O + NAD+ → Glycolate + 2 H+ + NADH in the cytosol. Glycolaldehyde dehydrogenase (EC 1.2.1.21), no gene assigned.
- ATP + 2 Amino 4 hydroxy 6 hydroxymethyl 7 8 dihydropteridine → AMP + H+ + 2 Amino 4 hydroxy 6 hydroxymethyl 7 8 dihydropteridine diphosphate in the cytosol. 2-amino-4-hydroxy-6-hydroxymethyldihydropteridine diphosphokinase, encoded by WP_007018682.1.
- 4-Aminobenzoate + 2 Amino 4 hydroxy 6 hydroxymethyl 7 8 dihydropteridine diphosphate → Dihydropteroate + Diphosphate in the cytosol. Dihydropteroate synthase (EC 2.5.1.15), encoded by WP_007016564.1.
- 5-Formyltetrahydrofolate + H+ → H2O + 5,10-Methenyltetrahydrofolate in the cytosol. Aminomethyltransferase (EC 2.1.2.10), encoded by WP_007018510.1 or WP_040297451.1.
- H2O + 5,10-Methenyltetrahydrofolate ⇌ 10-Formyltetrahydrofolate + H+ in the cytosol. Methenyltetrahydrofolate cyclohydrolase (EC 3.5.4.9), encoded by WP_007017035.1.
- 10-Formyltetrahydrofolate + H2O → Formate + H+ + 5,6,7,8-Tetrahydrofolate in the cytosol. Formyltetrahydrofolate deformylase (EC 3.5.1.10), encoded by WP_007018822.1.
- Glycine + NAD+ + 5,6,7,8-Tetrahydrofolate → CO2 + 5,10-Methylenetetrahydrofolate + NADH + Ammonium in the cytosol. Glycine Cleavage System (EC 2.1.2.10), encoded by WP_007016200.1 and WP_007016202.1 and WP_007016203.1 and WP_007017025.1.
- 5,10-Methylenetetrahydrofolate + NADP+ ⇌ 5,10-Methenyltetrahydrofolate + NADPH in the cytosol. Methylenetetrahydrofolate dehydrogenase (NADP) (EC 1.5.1.5), encoded by WP_007017035.1.
- H2O + 5,10-Methenyltetrahydrofolate → 5-Formyltetrahydrofolate + H+ in the cytosol. Tetrahydrofolate aminomethyltransferase (EC 2.1.2.10), encoded by WP_007018219.1.
- 2 H+ + 5,10-Methylenetetrahydrofolate + NADPH → 5-Methyltetrahydrofolate + NADP+ in the cytosol. 5 10 methylenetetrahydrofolatereductase  NADPH (EC 1.5.1.20), encoded by WP_007017976.1.

Genes: WP_007016733.1, WP_007017957.1, WP_007016564.1, WP_007018510.1, WP_040297451.1, WP_007018822.1, WP_007016200.1, WP_007016202.1, WP_007016203.1, WP_007017025.1, WP_007018682.1, WP_007017035.1, WP_007017976.1, WP_007018219.1